Pyridoxal 5'-phosphate biosynthesis in Penicillium polonicum

Class: Cofactor biosynthesis. Proteins placed by automatic annotation (unreviewed entries).

Member: pyridoxal 5'-phosphate synthase (glutamine hydrolyzing) (EC 4.3.3.6). Genes: PENPOL_c005G08438 (A0A1V6NMY2)
  aldehydo-D-ribose 5-phosphate + D-glyceraldehyde 3-phosphate + L-glutamine = pyridoxal 5'-phosphate + L-glutamate + phosphate + 3 H2O + H(+) [RHEA:31507]
